Organism: Thermus parvatiensis. Proteins placed by automatic annotation (unreviewed entries).

Sub-pathway: (R)-pantoate from 3-methyl-2-oxobutanoate
Step 1 of 2: 3-methyl-2-oxobutanoate hydroxymethyltransferase (EC 2.1.2.11). Genes: panB (RLTM_03571, H7GF27), panB (AV541_08665, A0A0X8D9M2)
  (6R)-5,10-methylene-5,6,7,8-tetrahydrofolate + 3-methyl-2-oxobutanoate + H2O = 2-dehydropantoate + (6S)-5,6,7,8-tetrahydrofolate [RHEA:11824]

Sub-pathway: beta-alanine from L-aspartate
Step 1 of 1: aspartate 1-decarboxylase (EC 4.1.1.11). Genes: panD (RLTM_04626, H7GFL6), panD (AV541_07625, A0A0X8D868)
  L-aspartate + H(+) = beta-alanine + CO2 [RHEA:19497]

Sub-pathway: (R)-pantothenate from (R)-pantoate and beta-alanine
Step 1 of 1: pantoate--beta-alanine ligase (AMP-forming) (EC 6.3.2.1). Genes: panC (RLTM_09833, H7GI35), panC (AV541_01875, A0A0X8DC53)
  (R)-pantoate + beta-alanine + ATP = (R)-pantothenate + AMP + diphosphate + H(+) [RHEA:10912]

Pathway: (R)-pantothenate biosynthesis (cofactor biosynthesis) in Thermus parvatiensis.
